MapMan bin: Nucleotide metabolism > pyrimidines > de novo biosynthesis > dihydroorotate dehydrogenase
Species: Lotus japonicus
Database: MapMan bin assignment (PLAZA 5.0)
Identifier: 6.2.1.4
Parent bin: Nucleotide metabolism > pyrimidines > de novo biosynthesis

Genes assigned to this bin (1):
- Lj5g0006106
